L-methionine biosynthesis via de novo pathway in Staphylococcus shinii

Class: Amino-acid biosynthesis. Proteins placed by automatic annotation (unreviewed entries).

Sub-pathway: L-homoserine from L-aspartate
Step 1 of 3: aspartate kinase (EC 2.7.2.4). Genes: BU112_06520 (A0A418IFV9), BU112_05585 (A0A418IGC0)
  L-aspartate + ATP = 4-phospho-L-aspartate + ADP [RHEA:23776]
Step 2 of 3: aspartate-semialdehyde dehydrogenase (EC 1.2.1.11). Genes: asd (BU112_06515, A0A418IFV0)
  L-aspartate 4-semialdehyde + phosphate + NADP(+) = 4-phospho-L-aspartate + NADPH + H(+) [RHEA:24284]
Step 3 of 3: homoserine dehydrogenase (EC 1.1.1.3). Genes: BU112_05590 (A0A418IGF0)
  L-homoserine + NADP(+) = L-aspartate 4-semialdehyde + NADPH + H(+) [RHEA:15761]

Not placed at a step:
Other members. Genes: metE (BU112_00990, A0A418IIX5)
